Chondroitin sulfate biosynthesis in Trichogramma brassicae

Class: Glycan metabolism. Proteins placed by automatic annotation (unreviewed entries).

Member: protein xylosyltransferase (EC 2.4.2.26). Genes: TBRA_LOCUS5629 (A0A6H5IG71)
  L-seryl-[protein] + UDP-alpha-D-xylose = 3-O-(beta-D-xylosyl)-L-seryl-[protein] + UDP + H(+) [RHEA:50192]
